Nitrogen metabolism - Pseudomyxococcus hansupus
KEGG pathway mym00910
Organism: Pseudomyxococcus hansupus (Prokaryotes > Bacteria > Myxococcota > Pseudomyxococcus)
Derived from the reference map by orthology, which does not show that the pathway is active here.
Only part of this genome's gene assignments is listed here.
Class: Metabolism > Energy metabolism

Reactions
  Nitrate <=> Nitrite. Nitrite + Acceptor + H2O <=> Nitrate + Reduced acceptor (R00798, EC 1.7.99.-). Catalysed by nitrate reductase gamma subunit: A176_001382.
  Nitrate => Nitrite. Nitrate + Hydroquinone <=> Nitrite + Quinone + H2O (R09497, EC 1.7.5.1). Catalysed by nitrate reductase gamma subunit: A176_001382.
  Ammonia => L-Glutamine. ATP + L-Glutamate + Ammonia <=> ADP + Orthophosphate + L-Glutamine (R00253, EC 6.3.1.2). Catalysed by glutamine synthetase: A176_001288, A176_006068.
  L-Glutamate <=> Ammonia. L-Glutamate + NAD+ + H2O <=> 2-Oxoglutarate + Ammonia + NADH + H+ (R00243, EC 1.4.1.3). Catalysed by glutamate dehydrogenase (NAD(P)+): A176_001030, A176_002575.
  L-Glutamate <=> Ammonia. L-Glutamate + NADP+ + H2O <=> 2-Oxoglutarate + Ammonia + NADPH + H+ (R00248, EC 1.4.1.13, 1.4.1.3). Catalysed by glutamate dehydrogenase (NAD(P)+): A176_001030, A176_002575; glutamate synthase (NADPH) large chain: A176_002991; glutamate synthase (NADPH) small chain: A176_002990.
  L-Glutamine => L-Glutamate. 2 L-Glutamate + NADP+ <=> L-Glutamine + 2-Oxoglutarate + NADPH + H+ (R00114, EC 1.4.1.13). Catalysed by glutamate synthase (NADPH) large chain: A176_002991; glutamate synthase (NADPH) small chain: A176_002990.
  CO2 => HCO3-. HCO3- + H+ <=> CO2 + H2O (R10092, EC 4.2.1.1). Catalysed by carbonic anhydrase: A176_002106, A176_002107, A176_006394; carbonic anhydrase: A176_000635, A176_002984; carbonic anhydrase: A176_003146.
  2-Nitropropane => Nitrite. Ethylnitronate + Oxygen + Reduced FMN <=> Acetaldehyde + Nitrite + FMN + H2O (R00025, EC 1.13.12.16). Catalysed by nitronate monooxygenase: A176_004781.
